Wybutosine-tRNA(Phe) biosynthesis in Chiloscyllium punctatum

Class: tRNA modification. Proteins placed by automatic annotation (unreviewed entries).

Member: tRNA 4-demethylwyosine synthase (AdoMet-dependent) (EC 4.1.3.44). Genes: chiPu_0004667 (A0A401S779)
  N(1)-methylguanosine(37) in tRNA(Phe) + pyruvate + S-adenosyl-L-methionine = 4-demethylwyosine(37) in tRNA(Phe) + 5'-deoxyadenosine + L-methionine + CO2 + H2O [RHEA:36347]
Member: tRNA(Phe) 7-[(3-amino-3-carboxypropyl)-4-demethylwyosine(37)-N(4)]-methyltransferase (EC 2.1.1.282). Genes: chiPu_0014240 (A0A401SZD5), chiPu_0022814 (A0A401T8M1)
  4-demethyl-7-[(3S)-3-amino-3-carboxypropyl]wyosine(37) in tRNA(Phe) + S-adenosyl-L-methionine = 7-[(3S)-3-amino-3-carboxypropyl]wyosine(37) in tRNA(Phe) + S-adenosyl-L-homocysteine + H(+) [RHEA:36635]
Member: tRNA(Phe) {7-[3-amino-3-(methoxycarbonyl)propyl]wyosine(37)-N}-methoxycarbonyltransferase (EC 2.3.1.231); tRNA(Phe) [7-(3-amino-3-carboxypropyl)wyosine(37)-O]-methyltransferase (EC 2.1.1.290). Genes: chiPu_0005982 (A0A401SAX9)
  7-[(3S)-(3-amino-3-methoxycarbonyl)propyl]wyosine(37) in tRNA(Phe) + S-adenosyl-L-methionine + CO2 = wybutosine(37) in tRNA(Phe) + S-adenosyl-L-homocysteine + 2 H(+) [RHEA:37119]
  7-[(3S)-3-amino-3-carboxypropyl]wyosine(37) in tRNA(Phe) + S-adenosyl-L-methionine = 7-[(3S)-(3-amino-3-methoxycarbonyl)propyl]wyosine(37) in tRNA(Phe) + S-adenosyl-L-homocysteine [RHEA:36903]
